Organism: Drosophila mauritiana. Proteins placed by automatic annotation (unreviewed entries).

Sub-pathway: glutaryl-CoA from L-lysine
Step 1 of 6: saccharopine dehydrogenase (NADP(+), L-lysine-forming) (EC 1.5.1.8); saccharopine dehydrogenase (NAD(+), L-glutamate-forming) (EC 1.5.1.9). Genes: LOC117151023 (A0A6P8KY70)
  L-saccharopine + NADP(+) + H2O = L-lysine + 2-oxoglutarate + NADPH + H(+) [RHEA:19373]
  L-saccharopine + NAD(+) + H2O = (S)-2-amino-6-oxohexanoate + L-glutamate + NADH + H(+) [RHEA:24520]

Not placed at a step:
Other members. Genes: LOC117145402 (A0A6P8KUM1)

Pathway: L-lysine degradation via saccharopine pathway (amino-acid degradation) in Drosophila mauritiana.
